One subsystem of Mitsuaria_sp__H24L5A_SEED_model (LuisSoares/MMinte), a genome-scale metabolic model of Mitsuaria sp. H24L5A: 10 reactions and 1 gene.
The model file names no subsystems; reactions are grouped by the subsystem or pathway that their identifiers have in BiGG, VMH, KEGG or MetaCyc, so a group may be only a fragment of its pathway.

- H2O + (7Z,10Z,13Z,16Z)-Docosatetraenoyl-CoA <=> CoA + 2 H+ + Adrenic acid in the cytosol_0. rxn11726 (EC 3.1.2.-), encoded by fig|557855.3.peg.3558.
- H2O + Nervonoyl-CoA <=> CoA + 2 H+ + Nervonic acid in the cytosol_0. rxn11723 (EC 3.1.2.-), encoded by fig|557855.3.peg.3558.
- H2O + (7Z,10Z,13Z,16Z,19Z)-Docosapentaenoyl-CoA <=> CoA + 2 H+ + Docosapentaenoic acid in the cytosol_0. rxn11724 (EC 3.1.2.-), encoded by fig|557855.3.peg.3558.
- H2O + Icosenoyl-CoA <=> CoA + 2 H+ + Icosenoic acid in the cytosol_0. rxn11721 (EC 3.1.2.-), encoded by fig|557855.3.peg.3558.
- H2O + Behenoyl-CoA <=> CoA + H+ + Docosanoate in the cytosol_0. rxn11719 (EC 3.1.2.-), encoded by fig|557855.3.peg.3558.
- H2O + Docosenoyl-CoA <=> CoA + 2 H+ + Erucic acid in the cytosol_0. rxn11722 (EC 3.1.2.-), encoded by fig|557855.3.peg.3558.
- H2O + (13Z,16Z)-Docosadi-13,16-enoyl-CoA <=> CoA + 2 H+ + 13,16-Docosadienoic acid in the cytosol_0. rxn11801 (EC 3.1.2.-), encoded by fig|557855.3.peg.3558.
- H2O + (11Z,14Z,17Z)-Icosatrienoyl-CoA <=> CoA + 2 H+ + ETA in the cytosol_0. rxn11727 (EC 3.1.2.-), encoded by fig|557855.3.peg.3558.
- H2O + Lignoceroyl-CoA <=> CoA + 2 H+ + tetracosanoate in the cytosol_0. rxn11720 (EC 3.1.2.-), encoded by fig|557855.3.peg.3558.
- H2O + (11Z,14Z)-Icosadienoyl-CoA <=> CoA + 2 H+ + Icosadienoic acid in the cytosol_0. rxn11725 (EC 3.1.2.-), encoded by fig|557855.3.peg.3558.

Subsystem: Biosynthesis of unsaturated fatty acids